Organism: Fragaria vesca
Source: MapMan bin assignment (PLAZA 5.0)

Genes assigned to this bin (8):
FvH4_7g30180 FvH4_2g40100 FvH4_6g28860 FvH4_5g19770 FvH4_2g08250 FvH4_4g33290 FvH4_1g03840 FvH4_2g40830

MapMan bin: Protein homeostasis > proteolysis > cysteine-type peptidase activities > C97-class peptidase (PPPDE)
Identifier: 19.4.1.7
Parent bin: Protein homeostasis > proteolysis > cysteine-type peptidase activities
